Organism: Sorghum bicolor
Source: MapMan bin assignment (PLAZA 5.0)

Genes assigned to this bin (1):
- LOC8059538 (probable helicase CHR10)

MapMan bin: Chromatin organisation > nucleosome remodeling > ALC1 chromatin remodeling complex > ATPase component ALC1
Identifier: 12.4.5.1
Parent bin: Chromatin organisation > nucleosome remodeling > ALC1 chromatin remodeling complex
